A KEGG organism pathway
Organism: Halobacterium hubeiense (Prokaryotes > Archaea > Methanobacteriota > Halobacterium)
Derived from the reference map by orthology, which does not show that the pathway is active here.

## Reactions
* 3-Hydroxy-L-kynurenine => 3-Hydroxyanthranilate. 3-Hydroxy-L-kynurenine + H2O <=> 3-Hydroxyanthranilate + L-Alanine (R02668, EC 3.7.1.3). Catalysed by kynureninase: kynU (Hhub_2092).
* L-Tryptophan => Indole. L-Tryptophan + H2O <=> Indole + Pyruvate + Ammonia (R00673, EC 4.1.99.1). Catalysed by tryptophanase: tnaA (Hhub_3742).
* 3-Hydroxyanthranilate => Cinnavalininate. 2 3-Hydroxyanthranilate + 4 Oxygen <=> Cinnavalininate + 2 Superoxide + 2 Hydrogen peroxide + 2 H+ (R02670, EC 1.11.1.21). Catalysed by catalase-peroxidase: katG (Hhub_3283).
* Indole-3-acetaldehyde => Indole-3-acetate. Indole-3-acetaldehyde + NAD+ + H2O <=> Indole-3-acetate + NADH + H+ (R02678, EC 1.2.1.3). Catalysed by aldehyde dehydrogenase (NAD+): Hhub_1857, Hhub_2424, Hhub_2980.
* L-Formylkynurenine => Formylanthranilate. L-Formylkynurenine + H2O <=> Formylanthranilate + L-Alanine (R03936, EC 3.7.1.3). Catalysed by kynureninase: kynU.
* L-Kynurenine => Anthranilate. L-Kynurenine + H2O <=> Anthranilate + L-Alanine (R00987, EC 3.7.1.3). Catalysed by kynureninase: kynU.
* 2-Oxoadipate => Glutaryl-CoA. 2-Oxoadipate + CoA + NAD+ <=> Glutaryl-CoA + CO2 + NADH + H+ (R01933, EC 1.2.1.-). Catalysed by dihydrolipoyl dehydrogenase: lpdA (Hhub_1016).
* Glutaryl-CoA => Crotonoyl-CoA. Glutaryl-CoA + Electron-transferring flavoprotein <=> Crotonoyl-CoA + Reduced electron-transferring flavoprotein + CO2 (R02488, EC 1.3.8.6). Catalysed by glutaryl-CoA dehydrogenase: acd6 (Hhub_2450).
* Acetoacetyl-CoA => Acetyl-CoA. 2 Acetyl-CoA <=> CoA + Acetoacetyl-CoA (R00238, EC 2.3.1.9). Catalysed by acetyl-CoA C-acetyltransferase: acaB1 (Hhub_1504), acaB3 (Hhub_2111), acaB4 (Hhub_4061).
* 5-Hydroxyindoleacetaldehyde => 5-Hydroxyindoleacetate. 5-Hydroxyindoleacetaldehyde + NAD+ + H2O <=> 5-Hydroxyindoleacetate + H+ + NADH (R04903, EC 1.2.1.3). Catalysed by aldehyde dehydrogenase (NAD+): Hhub_1857, Hhub_2424, Hhub_2980.

This pathway is Tryptophan metabolism - Halobacterium hubeiense.
KEGG pathway hhb00380
Class: Metabolism > Amino acid metabolism
